Organism: Vaccinium macrocarpon
Source: MapMan bin assignment (PLAZA 5.0)

Genes assigned to this bin (1):
- vmacro06533

MapMan bin: External stimuli response > salinity > SOS (Salt Overly Sensitive) signalling pathway > SOS3-SOS2 signalling > calcium-dependent SOS2 activator (SOS3)
Identifier: 26.6.1.1.1
Parent bin: External stimuli response > salinity > SOS (Salt Overly Sensitive) signalling pathway > SOS3-SOS2 signalling
